Organism: Empedobacter falsenii. Proteins placed by automatic annotation (unreviewed entries).

Sub-pathway: (S)-malate from fumarate
Step 1 of 1: fumarate hydratase (EC 4.2.1.2). Genes: fumC (FH779_08890, A0A7H9DTY1)
  (S)-malate = fumarate + H2O [RHEA:12460]

Sub-pathway: oxaloacetate from (S)-malate (quinone route)
Step 1 of 1: malate dehydrogenase (quinone) (EC 1.1.5.4). Genes: mqo (FH779_13995, A0A7H9DWR4)
  (S)-malate + a quinone = a quinol + oxaloacetate [RHEA:46012]

Sub-pathway: isocitrate from oxaloacetate
Step 1 of 2: citrate synthase (unknown stereospecificity) (EC 2.3.3.16); citrate (Si)-synthase (EC 2.3.3.1). Genes: FH779_02985 (A0A376G2R1)
  oxaloacetate + acetyl-CoA + H2O = citrate + CoA + H(+) [RHEA:16845]
Step 2 of 2: aconitate hydratase (EC 4.2.1.3). Genes: FH779_00605 (A0A7H9DNG8)
  citrate = D-threo-isocitrate [RHEA:10336]

Sub-pathway: succinate from succinyl-CoA (ligase route)
Step 1 of 1: succinate--CoA ligase (ADP-forming) (EC 6.2.1.5); succinate--CoA ligase (GDP-forming) (EC 6.2.1.4). Genes: sucD (FH779_03855, A0A376G913), sucC (FH779_01905, A0A7H9DP29)
  succinate + ATP + CoA = succinyl-CoA + ADP + phosphate [RHEA:17661]
  GTP + succinate + CoA = succinyl-CoA + GDP + phosphate [RHEA:22120]

Pathway: tricarboxylic acid cycle (carbohydrate metabolism) in Empedobacter falsenii.
